Valine, leucine and isoleucine biosynthesis - Gimesia aquarii
KEGG pathway gaw00290
Organism: Gimesia aquarii (Prokaryotes > Bacteria > Planctomycetota > Gimesia)
The steps and any description are KEGG's general ones. This genome's genes are matched to them by orthology.
Only part of this genome's gene assignments is listed here.
Class: Metabolism > Amino acid metabolism

Valine/isoleucine biosynthesis, pyruvate => valine / 2-oxobutanoate => isoleucine (module M00019, complete in this genome)
1) Pyruvate => (S)-2-Acetolactate. (S)-2-Acetolactate + CO2 <=> 2 Pyruvate (R00226, EC 2.2.1.6). Catalysed by acetolactate synthase I/II/III large subunit: ilvG (V144x_03670); acetolactate synthase I/III small subunit: ilvH (V144x_28780).
2) (S)-2-Acetolactate <=> 3-Hydroxy-3-methyl-2-oxobutanoic acid (R05071, EC 1.1.1.86). Catalysed by ketol-acid reductoisomerase: ilvC (V144x_28770).
3) 3-Hydroxy-3-methyl-2-oxobutanoic acid <=> (R)-2,3-Dihydroxy-3-methylbutanoate. (R)-2,3-Dihydroxy-3-methylbutanoate + NADP+ <=> 3-Hydroxy-3-methyl-2-oxobutanoic acid + NADPH + H+ (R04440, EC 1.1.1.86). Catalysed by ketol-acid reductoisomerase: ilvC.
Alternative to steps 2-3: (S)-2-Acetolactate => (R)-2,3-Dihydroxy-3-methylbutanoate. (R)-2,3-Dihydroxy-3-methylbutanoate + NADP+ <=> (S)-2-Acetolactate + NADPH + H+ (R04439, EC 1.1.1.86). Catalysed by ketol-acid reductoisomerase: ilvC.
4) (R)-2,3-Dihydroxy-3-methylbutanoate => 3-Methyl-2-oxobutanoic acid. (R)-2,3-Dihydroxy-3-methylbutanoate <=> 3-Methyl-2-oxobutanoic acid + H2O (R04441, EC 4.2.1.9). Catalysed by dihydroxy-acid dehydratase: ilvD_1 (V144x_04710), ilvD_2 (V144x_24740).
5) 3-Methyl-2-oxobutanoic acid => L-Valine. L-Valine + 2-Oxoglutarate <=> 3-Methyl-2-oxobutanoic acid + L-Glutamate (R01214, EC 2.6.1.42). Catalysed by branched-chain amino acid aminotransferase: ilvE_1 (V144x_20030), dat (V144x_29530), ilvE_2 (V144x_56080).
6) New starting compound: 2-Oxobutanoate => (S)-2-Aceto-2-hydroxybutanoate. Pyruvate + 2-Oxobutanoate <=> (S)-2-Aceto-2-hydroxybutanoate + CO2 (R08648, EC 2.2.1.6). Catalysed by acetolactate synthase I/II/III large subunit: ilvG; acetolactate synthase I/III small subunit: ilvH.
7) (S)-2-Aceto-2-hydroxybutanoate <=> (R)-3-Hydroxy-3-methyl-2-oxopentanoate (R05069, EC 1.1.1.86). Catalysed by ketol-acid reductoisomerase: ilvC.
8) (R)-3-Hydroxy-3-methyl-2-oxopentanoate <=> (R)-2,3-Dihydroxy-3-methylpentanoate. (R)-2,3-Dihydroxy-3-methylpentanoate + NADP+ <=> (R)-3-Hydroxy-3-methyl-2-oxopentanoate + NADPH + H+ (R05068, EC 1.1.1.86). Catalysed by ketol-acid reductoisomerase: ilvC.
9) (R)-2,3-Dihydroxy-3-methylpentanoate => (S)-3-Methyl-2-oxopentanoic acid. (R)-2,3-Dihydroxy-3-methylpentanoate <=> (S)-3-Methyl-2-oxopentanoic acid + H2O (R05070, EC 4.2.1.9). Catalysed by dihydroxy-acid dehydratase: ilvD_1, ilvD_2.
10) (S)-3-Methyl-2-oxopentanoic acid => L-Isoleucine. L-Isoleucine + 2-Oxoglutarate <=> (S)-3-Methyl-2-oxopentanoic acid + L-Glutamate (R02199, EC 2.6.1.42). Catalysed by branched-chain amino acid aminotransferase: ilvE_1, dat, ilvE_2.

Leucine biosynthesis, 2-oxoisovalerate => 2-oxoisocaproate (module M00432, complete in this genome)
1) 3-Methyl-2-oxobutanoic acid + Acetyl-CoA => alpha-Isopropylmalate. alpha-Isopropylmalate + CoA <=> Acetyl-CoA + 3-Methyl-2-oxobutanoic acid + H2O (R01213, EC 2.3.3.13). Catalysed by 2-isopropylmalate synthase: leuA_1 (V144x_20550), leuA_2 (V144x_23490), leuA_3 (V144x_38480).
2) alpha-Isopropylmalate <=> (2R,3S)-3-Isopropylmalate. alpha-Isopropylmalate <=> 2-Isopropylmaleate + H2O (R03968, EC 4.2.1.33). Catalysed by 3-isopropylmalate/(R)-2-methylmalate dehydratase large subunit: leuC (V144x_28190); 3-isopropylmalate/(R)-2-methylmalate dehydratase small subunit: leuD (V144x_28180). Then: (2R,3S)-3-Isopropylmalate <=> 2-Isopropylmaleate + H2O (R04001, EC 4.2.1.33). Catalysed by 3-isopropylmalate/(R)-2-methylmalate dehydratase large subunit: leuC; 3-isopropylmalate/(R)-2-methylmalate dehydratase small subunit: leuD.
3) (2R,3S)-3-Isopropylmalate => 4-Methyl-2-oxopentanoate. (2R,3S)-3-Isopropylmalate + NAD+ <=> (2S)-2-Isopropyl-3-oxosuccinate + NADH + H+ (R04426, EC 1.1.1.85). Catalysed by 3-isopropylmalate dehydrogenase: leuB (V144x_29190). Then: 4-Methyl-2-oxopentanoate + CO2 <=> (2S)-2-Isopropyl-3-oxosuccinate (R01652). Non-enzymatic.

Isoleucine biosynthesis, pyruvate => 2-oxobutanoate (module M00535, partly present)
1) Pyruvate => (R)-2-Methylmalate. Reaction R07399.
2) (R)-2-Methylmalate => 2-Methylmaleate. (R)-2-Methylmalate <=> 2-Methylmaleate + H2O (R03896, EC 4.2.1.35). Catalysed by 3-isopropylmalate/(R)-2-methylmalate dehydratase large subunit: leuC; 3-isopropylmalate/(R)-2-methylmalate dehydratase small subunit: leuD.
3) 2-Methylmaleate => D-erythro-3-Methylmalate. 2-Methylmaleate + H2O <=> D-erythro-3-Methylmalate (R03898, EC 4.2.1.35). Catalysed by 3-isopropylmalate/(R)-2-methylmalate dehydratase large subunit: leuC; 3-isopropylmalate/(R)-2-methylmalate dehydratase small subunit: leuD.
4) D-erythro-3-Methylmalate => 2-Oxobutanoate. 2-Oxobutanoate + CO2 + NADH + H+ <=> D-erythro-3-Methylmalate + NAD+ (R00994, EC 1.1.1.85). Catalysed by 3-isopropylmalate dehydrogenase: leuB.

Further reactions
L-Threonine => 2-Oxobutanoate. L-Threonine <=> 2-Oxobutanoate + Ammonia (R00996, EC 4.3.1.19). Catalysed by threonine dehydratase: tdcB (V144x_12070).
L-Leucine <=> 4-Methyl-2-oxopentanoate. L-Leucine + 2-Oxoglutarate <=> 4-Methyl-2-oxopentanoate + L-Glutamate (R01090, EC 2.6.1.42). Catalysed by branched-chain amino acid aminotransferase: ilvE_1, dat, ilvE_2.

Modules complete in this genome
Valine/isoleucine biosynthesis, pyruvate => valine / 2-oxobutanoate => isoleucine (M00019)
Isoleucine biosynthesis, threonine => 2-oxobutanoate => isoleucine (M00570)
Leucine biosynthesis, 2-oxoisovalerate => 2-oxoisocaproate (M00432)
